A KEGG organism pathway
Organism: Galleria mellonella (greater wax moth) (Eukaryotes > Animals > Insects > Lepidoptera)
Derived from the reference map by orthology, which does not show that the pathway is active here.
Only part of this genome's gene assignments is listed here.

Reactions
Thiamin monophosphate => Thiamine. Thiamin monophosphate + H2O <=> Thiamine + Orthophosphate (R02135, EC 3.1.3.1). Catalysed by alkaline phosphatase: 113509511, 113509870, 113513129, 113513784, Alp12 (113517827), 113518731, 113518732.
Thiamine => Thiamin diphosphate. ATP + Thiamine <=> AMP + Thiamin diphosphate (R00619, EC 2.7.6.2). Catalysed by thiamine pyrophosphokinase: 113515496.
Thiamin diphosphate => Thiamin monophosphate. Thiamin diphosphate + H2O <=> Thiamin monophosphate + Orthophosphate (R00615, EC 3.6.1.15). Catalysed by nucleoside-triphosphatase: 113517982.
Thiamin diphosphate => Thiamin triphosphate. Thiamin diphosphate + ADP <=> Thiamin triphosphate + AMP (R11319, EC 2.7.4.3). Catalysed by adenylate kinase: Ak1 (113509544), 113511832, 113517941, Ak2 (113518137).
[Enzyme]-cysteine + L-Cysteine => [Enzyme]-S-sulfanylcysteine. [Enzyme]-cysteine + L-Cysteine <=> [Enzyme]-S-sulfanylcysteine + L-Alanine (R07460, EC 2.8.1.7). Catalysed by cysteine desulfurase: Nfs1 (113510461).

This pathway is Thiamine metabolism - Galleria mellonella (greater wax moth).
KEGG pathway gmw00730
Class: Metabolism > Metabolism of cofactors and vitamins
